Protoporphyrin-IX biosynthesis in Jiulongibacter sediminis

Class: Porphyrin-containing compound metabolism. Proteins placed by automatic annotation (unreviewed entries).

Sub-pathway: 5-aminolevulinate from L-glutamyl-tRNA(Glu)
Step 1 of 2: glutamyl-tRNA reductase (EC 1.2.1.70). Genes: hemA (AFM12_10100, A0A0P7C3K9)
  (S)-4-amino-5-oxopentanoate + tRNA(Glu) + NADP(+) = L-glutamyl-tRNA(Glu) + NADPH + H(+) [RHEA:12344]
Step 2 of 2: glutamate-1-semialdehyde 2,1-aminomutase (EC 5.4.3.8). Genes: hemL (AFM12_00960, A0A0P7C712)
  (S)-4-amino-5-oxopentanoate = 5-aminolevulinate [RHEA:14265]

Sub-pathway: coproporphyrinogen-III from 5-aminolevulinate
Step 1 of 4: porphobilinogen synthase (EC 4.2.1.24). Genes: AFM12_11265 (A0A0P7C3U8)
  2 5-aminolevulinate = porphobilinogen + 2 H2O + H(+) [RHEA:24064]
Step 4 of 4: uroporphyrinogen decarboxylase (EC 4.1.1.37). Genes: hemE (AFM12_10865, A0A0N8H9M2)
  uroporphyrinogen III + 4 H(+) = coproporphyrinogen III + 4 CO2 [RHEA:19865]

Sub-pathway: protoporphyrinogen-IX from coproporphyrinogen-III (AdoMet route)
Step 1 of 1: coproporphyrinogen dehydrogenase (EC 1.3.98.3). Genes: AFM12_13720 (A0A0N8H9J6)
  coproporphyrinogen III + 2 S-adenosyl-L-methionine = protoporphyrinogen IX + 2 5'-deoxyadenosine + 2 L-methionine + 2 CO2 [RHEA:15425]

Sub-pathway: protoporphyrin-IX from protoporphyrinogen-IX
Step 1 of 1. Genes: AFM12_01530 (A0A0P7BXS1)
  protoporphyrinogen IX + 3 A = protoporphyrin IX + 3 AH2 [RHEA:62000]
